Pathway: Ribosome - Podarcis raffonei (Aeolian wall lizard)
KEGG pathway praf03010
Organism: Podarcis raffonei (Aeolian wall lizard) (Eukaryotes > Animals > Reptiles > Squamata)
The steps and any description are KEGG's general ones. This genome's genes are matched to them by orthology.
Class: Genetic Information Processing > Translation

Genes:
  128402242: 18S ribosomal RNA [K01979]
  128402247: 18S ribosomal RNA [K01979]
  128402249: 18S ribosomal RNA [K01979]
  128402252: 18S ribosomal RNA [K01979]
  128402253: 18S ribosomal RNA [K01979]
  128402218: large subunit 5.8S ribosomal RNA [K01986]
  MRPL1 (128421478): large subunit ribosomal protein L1 [K02863]
  MRPL10 (128400771): large subunit ribosomal protein L10 [K02864]
  RPL10A (128415975): large subunit ribosomal protein L10Ae [K02865]
  RPL10 (128405403): large subunit ribosomal protein L10e [K02866]
  MRPL11 (128403643): large subunit ribosomal protein L11 [K02867]
  RPL11 (128418780): large subunit ribosomal protein L11e [K02868]
  128420609: large subunit ribosomal protein L11e [K02868]
  RPL12 (128406515): large subunit ribosomal protein L12e [K02870]
  MRPL13 (128417111): 39S ribosomal protein L13, mitochondrial [K02871]
  RPL13A (128400815): large subunit ribosomal protein L13Ae [K02872]
  RPL13 (128419391): large subunit ribosomal protein L13e [K02873]
  128405969: large subunit ribosomal protein L14 [K02874]
  MRPL14 (128410980): large subunit ribosomal protein L14 [K02874]
  RPL14 (128398287): large subunit ribosomal protein L14e [K02875]
  MRPL15 (128417471): large subunit ribosomal protein L15 [K02876]
  RPL15 (128424125): large subunit ribosomal protein L15e [K02877]
  MRPL16 (128418285): large subunit ribosomal protein L16 [K02878]
  MRPL17 (128423216): large subunit ribosomal protein L17 [K02879]
  128400685: large subunit ribosomal protein L17e [K02880]
  RPL17 (128423338): large subunit ribosomal protein L17e [K02880]
  MRPL18 (128410710): large subunit ribosomal protein L18 [K02881]
  RPL18A (128422264): large subunit ribosomal protein L18Ae [K02882]
  RPL18 (128399865): large subunit ribosomal protein L18e [K02883]
  RPL19 (128398636): large subunit ribosomal protein L19e [K02885]
  MRPL2 (128411250): large subunit ribosomal protein L2 [K02886]
  MRPL20 (128419723): large subunit ribosomal protein L20 [K02887]
  MRPL21 (128417348): large subunit ribosomal protein L21 [K02888]
  128404745: 60S ribosomal protein L21-like [K02889]
  MRPL22 (128408005): large subunit ribosomal protein L22 [K02890]
  RPL22L1 (128414767): large subunit ribosomal protein L22e [K02891]
  RPL22 (128419568): large subunit ribosomal protein L22e [K02891]
  MRPL23 (128416316): large subunit ribosomal protein L23 [K02892]
  RPL23A (128403093): large subunit ribosomal protein L23Ae [K02893]
  RPL23 (128399894): large subunit ribosomal protein L23e [K02894]
  MRPL24 (128404417): large subunit ribosomal protein L24 [K02895]
  RSL24D1 (128401694): large subunit ribosomal protein L24e [K02896]
  RPL24 (128412824): large subunit ribosomal protein L24e [K02896]
  RPL26L1 (128407795): large subunit ribosomal protein L26e [K02898]
  128404898: large subunit ribosomal protein L27 [K02899]
  MRPL27 (128407433): large subunit ribosomal protein L27 [K02899]
  RPL27A (128415528): large subunit ribosomal protein L27Ae [K02900]
  128416520: large subunit ribosomal protein L27Ae [K02900]
  MRPL28 (128401353): large subunit ribosomal protein L28 [K02902]
  RPL28 (128400433): large subunit ribosomal protein L28e [K02903]
  128400571: large subunit ribosomal protein L28e [K02903]
  MRPL3 (128424048): large subunit ribosomal protein L3 [K02906]
  MRPL30 (128411767): large subunit ribosomal protein L30 [K02907]
  RPL30 (128417207): large subunit ribosomal protein L30e [K02908]
  MRPL32 (128398514): large subunit ribosomal protein L32 [K02911]
  128407820: large subunit ribosomal protein L32e [K02912]
  RPL32 (128408421): large subunit ribosomal protein L32e [K02912]
  MRPL33 (128411024): large subunit ribosomal protein L33 [K02913]
  RPL34 (128421277): large subunit ribosomal protein L34e [K02915]
  MRPL35 (128399940): large subunit ribosomal protein L35 [K02916]
  RPL35A (128413347): large subunit ribosomal protein L35Ae [K02917]
  RPL35 (128406738): large subunit ribosomal protein L35e [K02918]
  128407187: large subunit ribosomal protein L35e [K02918]
  RPL36 (128405877): large subunit ribosomal protein L36e [K02920]
  RPL37A (128407200): large subunit ribosomal protein L37Ae [K02921]
  128403595: large subunit ribosomal protein L37e [K02922]
  RPL37 (128423083): large subunit ribosomal protein L37e [K02922]
  RPL38 (128407282): large subunit ribosomal protein L38e [K02923]
  128414416: 60S ribosomal protein L39 [K02924]
  RPL3L (128401488): large subunit ribosomal protein L3e [K02925]
  RPL3 (128421848): large subunit ribosomal protein L3e [K02925]
  MRPL4 (128405216): large subunit ribosomal protein L4 [K02926]
  UBA52 (128405560): ubiquitin-large subunit ribosomal protein L40e [K02927]
  RPL36A (128406374): large subunit ribosomal protein L44e [K02929]
  RPL4 (128401264): large subunit ribosomal protein L4e [K02930]
  RPL6 (128419933): large subunit ribosomal protein L6e [K02934]
  MRPL12 (128407367): large subunit ribosomal protein L7/L12 [K02935]
  128405962: large subunit ribosomal protein L7Ae [K02936]
  RPL7A (128406362): large subunit ribosomal protein L7Ae [K02936]
  RPL7 (128417353): large subunit ribosomal protein L7e [K02937]
  RPL8 (128413087): large subunit ribosomal protein L8e [K02938]
  MRPL9 (128403847): large subunit ribosomal protein L9 [K02939]
  RPL9 (128421266): large subunit ribosomal protein L9e [K02940]
  RPLP0 (128403768): large subunit ribosomal protein LP0 [K02941]
  RPLP2 (128416748): large subunit ribosomal protein LP2 [K02943]
  128402126: small subunit ribosomal protein S10e [K02947]
  RPS10 (128416026): small subunit ribosomal protein S10e [K02947]
  MRPS11 (128401499): small subunit ribosomal protein S11 [K02948]
  RPS11 (128412158): small subunit ribosomal protein S11e [K02949]
  MRPS12 (128424035): small subunit ribosomal protein S12 [K02950]
  RPS12 (128410549): small subunit ribosomal protein S12e [K02951]
  128415480: small subunit ribosomal protein S13e [K02953]
  RPS13 (128415886): small subunit ribosomal protein S13e [K02953]
  MRPS14 (128415248): small subunit ribosomal protein S14 [K02954]
  RPS14 (128407964): small subunit ribosomal protein S14e [K02955]
  MRPS15 (128418940): small subunit ribosomal protein S15 [K02956]
  128400278: small subunit ribosomal protein S15Ae [K02957]
  RPS15A (128401631): small subunit ribosomal protein S15Ae [K02957]
  RPS15 (128405767): 40S ribosomal protein S15 [K02958]
  MRPS16 (128419662): small subunit ribosomal protein S16 [K02959]
  RPS16 (128422627): small subunit ribosomal protein S16e [K02960]
  MRPS17 (128402799): small subunit ribosomal protein S17 [K02961]
  RPS17 (128401617): small subunit ribosomal protein S17e [K02962]
  MRPS18A (128410972): small subunit ribosomal protein S18 [K02963]
  128415079: small subunit ribosomal protein S18 [K02963]
  MRPS18C (128421424): small subunit ribosomal protein S18 [K02963]
  RPS18 (128408707): small subunit ribosomal protein S18e [K02964]
  RPS19 (128418362): small subunit ribosomal protein S19e [K02966]
  MRPS2 (128406491): small subunit ribosomal protein S2 [K02967]
  RPS20 (128417443): small subunit ribosomal protein S20e [K02969]
  MRPS21 (128404375): small subunit ribosomal protein S21 [K02970]
  RPS21 (128416545): small subunit ribosomal protein S21e [K02971]
  128423293: 40S ribosomal protein S23 [K02973]
  RPS24 (128413745): small subunit ribosomal protein S24e [K02974]
  RPS26 (128407213): small subunit ribosomal protein S26e [K02976]
  RPS27A (128411369): ubiquitin-40S ribosomal protein S27a [K02977]
  RPS27L (128402103): small subunit ribosomal protein S27e [K02978]
  RPS27 (128403730): small subunit ribosomal protein S27e [K02978]
  RPS28 (128405687): small subunit ribosomal protein S28e [K02979]
  128421001: small subunit ribosomal protein S28e [K02979]
  RPS2 (128401636): small subunit ribosomal protein S2e [K02981]
  FAU (128403483): small subunit ribosomal protein S30e [K02983]
  RPS3A (128420995): small subunit ribosomal protein S3Ae [K02984]
  RPS3 (128412466): small subunit ribosomal protein S3e [K02985]
  MRPS5 (128411289): small subunit ribosomal protein S5 [K02988]
  RPS5 (128408954): small subunit ribosomal protein S5e [K02989]
  MRPS6 (128412996): small subunit ribosomal protein S6 [K02990]
  RPS6 (128405306): small subunit ribosomal protein S6e [K02991]
  MRPS7 (128407477): small subunit ribosomal protein S7 [K02992]
  RPS7 (128410060): small subunit ribosomal protein S7e [K02993]
  RPS8 (128415844): small subunit ribosomal protein S8e [K02995]
  MRPS9 (128411808): small subunit ribosomal protein S9 [K02996]
  RPS9 (128399916): small subunit ribosomal protein S9e [K02997]
  RPSA (128424338): small subunit ribosomal protein SAe [K02998]
  RACK1 (128408935): receptor of activated protein C kinase 1 [K14753]
  MRPL58 (128407465): peptidyl-tRNA hydrolase ICT1 (large subunit ribosomal protein L58) [K15033; EC 3.1.1.29]
  128413463: aurora kinase A-interacting protein (small subunit ribosomal protein S38) [K16830]
  AURKAIP1 (128419724): aurora kinase A-interacting protein (small subunit ribosomal protein S38) [K16830]
  MRPS22 (128414555): small subunit ribosomal protein S22 [K17401]
  MRPS23 (128402808): small subunit ribosomal protein S23 [K17402]
  MRPS24 (128419975): small subunit ribosomal protein S24 [K17403]
  MRPS25 (128408403): small subunit ribosomal protein S25 [K17404]
  128414540: small subunit ribosomal protein S25 [K17404]
  MRPS26 (128420512): small subunit ribosomal protein S26 [K17405]
  MRPS27 (128423069): small subunit ribosomal protein S27 [K17406]
  MRPS28 (128417323): small subunit ribosomal protein S28 [K17407]
  DAP3 (128403922): small subunit ribosomal protein S29 [K17408]
  MRPS30 (128423273): small subunit ribosomal protein S30 [K17409]
  MRPS31 (128409970): small subunit ribosomal protein S31 [K17410]
  MRPS33 (128422275): small subunit ribosomal protein S33 [K17411]
  MRPS34 (128401570): small subunit ribosomal protein S34 [K17412]
  MRPS35 (128413501): small subunit ribosomal protein S35 [K17413]
  KGD4 (128423091): small subunit ribosomal protein S36 [K17414]
  MRPL37 (128415732): large subunit ribosomal protein L37 [K17418]
  MRPL38 (128407515): large subunit ribosomal protein L38 [K17419]
  MRPL39 (128412937): large subunit ribosomal protein L39 [K17420]
  MRPL41 (128406172): large subunit ribosomal protein L41 [K17422]
  MRPL42 (128422207): large subunit ribosomal protein L42 [K17423]
  MRPL43 (128414304): large subunit ribosomal protein L43 [K17424]
  MRPL44 (128414590): large subunit ribosomal protein L44 [K17425; EC 3.1.26.-]
  MRPL46 (128401498): large subunit ribosomal protein L46 [K17427]
  MRPL47 (128414806): large subunit ribosomal protein L47 [K17428]
  MRPL48 (128412454): large subunit ribosomal protein L48 [K17429]
  MRPL49 (128403482): large subunit ribosomal protein L49 [K17430]
  MRPL50 (128405225): large subunit ribosomal protein L50 [K17431]
  MRPL51 (128404894): large subunit ribosomal protein L51 [K17432]
  MRPL52 (128399788): large subunit ribosomal protein L52 [K17433]
  MRPL54 (128405559): large subunit ribosomal protein L54 [K17435]
  MRPL55 (128424096): large subunit ribosomal protein L55 [K17436]
  PTCD3 (128399927): pentatricopeptide repeat domain-containing protein 3 (small subunit ribosomal protein S39) [K17659]
